# Styrene degradation - Pacificitalea manganoxidans
KEGG pathway cmag00643
Organism: Pacificitalea manganoxidans (Prokaryotes > Bacteria > Alphaproteobacteria > Pacificitalea)
Derived from the reference map by orthology, which does not show that the pathway is active here.
Class: Metabolism > Xenobiotics biodegradation and metabolism

## Reactions
  Homogentisate => 4-Maleylacetoacetate. Homogentisate + Oxygen <=> 4-Maleylacetoacetate (R02519, EC 1.13.11.5). Catalysed by homogentisate 1,2-dioxygenase: CBW24_07145.
  4-Fumarylacetoacetate => Fumarate + Acetoacetate. Acetoacetate + Fumarate <=> 4-Fumarylacetoacetate + H2O (R01364, EC 3.7.1.2). Catalysed by fumarylacetoacetase: CBW24_07135.
  Acrylamide => Acrylic acid. Acrylic acid + Ammonia <=> Acrylamide + H2O (R05551, EC 3.5.1.4). Catalysed by amidase: CBW24_03800.
  3-Vinylcatechol => 2-Hydroxy-6-oxoocta-2,4,7-trienoate. 3-Vinylcatechol + Oxygen <=> 2-Hydroxy-6-oxoocta-2,4,7-trienoate (R05404, EC 1.13.11.2). Catalysed by catechol 2,3-dioxygenase: CBW24_12535.
  2-Phenylacetamide => Phenylacetic acid. 2-Phenylacetamide + H2O <=> Phenylacetic acid + Ammonia (R02540, EC 3.5.1.4). Catalysed by amidase: CBW24_03800.
